Organism: Sporolactobacillus laevolacticus DSM 442. Proteins placed by automatic annotation (unreviewed entries).

Sub-pathway: glutathione from L-cysteine and L-glutamate
Step 1 of 2: glutamate--cysteine ligase (EC 6.3.2.2). Genes: P343_07255 (V6J6M1)
  L-cysteine + L-glutamate + ATP = gamma-L-glutamyl-L-cysteine + ADP + phosphate + H(+) [RHEA:13285]

Pathway: glutathione biosynthesis (sulfur metabolism) in Sporolactobacillus laevolacticus DSM 442.
